Organism: Imshaugia aleurites. Proteins placed by automatic annotation (unreviewed entries).

Sub-pathway: acetoacetate from (S)-3-hydroxy-3-methylglutaryl-CoA
Step 1 of 1: hydroxymethylglutaryl-CoA lyase (EC 4.1.3.4). Genes: IMSHALPRED_002582 (A0A8H3J614)
  (3S)-3-hydroxy-3-methylglutaryl-CoA = acetoacetate + acetyl-CoA [RHEA:24404]

Pathway: (S)-3-hydroxy-3-methylglutaryl-CoA degradation (metabolic intermediate metabolism) in Imshaugia aleurites.
